Organism: Rattus norvegicus (translated from human by orthology)

Regulation collected from pathway and interaction resources:
Klhl15 (Kelch-like protein 15) inhibits [this gene product] [SIGNOR; PMID 23135275]
Foxp3 regulates transcription of [this gene product] [HTRIdb; PMID 20554955]
Binding partners, no direction known: A0A0G2K8L3 [HPRD, Lit-BM-17; PMID 15380617]; Camk2a [Cui2007, Wang]; Ier3 [HPRD, SPIKE; PMID 16456541]; Ppp2ca [HINT, HPRD, IntAct, Lit-BM-17, SPIKE, Wang; PMID 16456541, 18782753, 27880917, 28330616, 33961781, 35271311, 7592815, 22379092, 8703017]; Ppp2cal1 [HINT, HPRD, IntAct, Lit-BM-17, SPIKE, Wang; PMID 16456541, 18782753, 27880917, 28330616, 33961781, 35271311, 7592815, 22379092, 8703017]; Ppp2r1a [HINT, HuRI, IntAct, Wang; PMID 18782753, 33961781, 32296183]; Sgo1 [HPRD, Wang; PMID 16541024, 16541025]

Target: Ppp2r5b
Identifier: Q80W83
Protein name: Serine/threonine-protein phosphatase 2A 56 kDa regulatory subunit beta isoform